EMBL GEMs Intrasporangium oryzae NRRL B 24470: Transport, Inner Membrane
Organism: Intrasporangium oryzae NRRL B 24470
102 reactions and 57 genes.
The model file names no subsystems; reactions are grouped by the subsystem or pathway that their identifiers have in BiGG, VMH, KEGG or MetaCyc, so a group may be only a fragment of its pathway.

1. 2-Acyl-sn-glycero-3-phosphoethanolamine (n-C12:0) transporter via facilitated diffusion (periplasm) (2AGPE120tipp)
   2-Acyl-sn-glycero-3-phosphoethanolamine (n-C12:0) [periplasm] -> 2-Acyl-sn-glycero-3-phosphoethanolamine (n-C12:0) [cytosol]

2. 2-Acyl-sn-glycero-3-phosphoethanolamine (n-C14:1) transporter via facilitated diffusion (periplasm) (2AGPE141tipp)
   2-Acyl-sn-glycero-3-phosphoethanolamine (n-C14:1) [periplasm] -> 2-Acyl-sn-glycero-3-phosphoethanolamine (n-C14:1) [cytosol]

3. 2-Acyl-sn-glycero-3-phosphoethanolamine (n-C16:0) transporter via facilitated diffusion (periplasm) (2AGPE160tipp)
   2-Acyl-sn-glycero-3-phosphoethanolamine (n-C16:0) [periplasm] -> 2-Acyl-sn-glycero-3-phosphoethanolamine (n-C16:0) [cytosol]

4. 2-Acyl-sn-glycero-3-phosphoethanolamine (n-C16:1) transporter via facilitated diffusion (periplasm) (2AGPE161tipp)
   2-Acyl-sn-glycero-3-phosphoethanolamine (n-C16:1) [periplasm] -> 2-Acyl-sn-glycero-3-phosphoethanolamine (n-C16:1) [cytosol]

5. 2-Acyl-sn-glycero-3-phosphoethanolamine (n-C18:0) transporter via facilitated diffusion (periplasm) (2AGPE180tipp)
   2-Acyl-sn-glycero-3-phosphoethanolamine (n-C18:0) [periplasm] -> 2-Acyl-sn-glycero-3-phosphoethanolamine (n-C18:0) [cytosol]

6. 2-Acyl-sn-glycero-3-phosphoglycerol (n-C14:1) transporter via facilitated diffusion (periplasm) (2AGPG141tipp)
   2-Acyl-sn-glycero-3-phosphoglycerol (n-C14:1) [periplasm] -> 2-Acyl-sn-glycero-3-phosphoglycerol (n-C14:1) [cytosol]

7. 2-Acyl-sn-glycero-3-phosphoglycerol (n-C16:0) transporter via facilitated diffusion (periplasm) (2AGPG160tipp)
   2-Acyl-sn-glycero-3-phosphoglycerol (n-C16:0) [periplasm] -> 2-Acyl-sn-glycero-3-phosphoglycerol (n-C16:0) [cytosol]

8. 2-Acyl-sn-glycero-3-phosphoglycerol (n-C16:1) transporter via facilitated diffusion (periplasm) (2AGPG161tipp)
   2-Acyl-sn-glycero-3-phosphoglycerol (n-C16:1) [periplasm] -> 2-Acyl-sn-glycero-3-phosphoglycerol (n-C16:1) [cytosol]

9. 2-Acyl-sn-glycero-3-phosphoglycerol (n-C18:0) transporter via facilitated diffusion (periplasm) (2AGPG180tipp)
   2-Acyl-sn-glycero-3-phosphoglycerol (n-C18:0) [periplasm] -> 2-Acyl-sn-glycero-3-phosphoglycerol (n-C18:0) [cytosol]

10. 2-Acyl-sn-glycero-3-phosphoglycerol (n-C18:1) transporter via facilitated diffusion (periplasm) (2AGPG181tipp)
   2-Acyl-sn-glycero-3-phosphoglycerol (n-C18:1) [periplasm] -> 2-Acyl-sn-glycero-3-phosphoglycerol (n-C18:1) [cytosol]

11. 4-hydroxybenzoaldehyde transport in via proton symport  (periplasm) (4HBALDt2pp)
   H+ [periplasm] + 4-Hydroxybenzaldehyde [periplasm] -> H+ [cytosol] + 4-Hydroxybenzaldehyde [cytosol]

12. 4 hydroxyphenylacetate transport in via proton symport periplasm (4HOXPACt2pp)
   H+ [periplasm] + 4-Hydroxyphenylacetate [periplasm] -> H+ [cytosol] + 4-Hydroxyphenylacetate [cytosol]
   Genes: WP_034802883.1

13. Acetate reversible transport via proton symport (periplasm) (ACt2rpp)
   Acetate [periplasm] + H+ [periplasm] <-> Acetate [cytosol] + H+ [cytosol]
   Genes: WP_034801200.1

14. Na+/Acetate symport (periplasm) (ACt4pp)
   Acetate [periplasm] + Sodium [periplasm] <-> Acetate [cytosol] + Sodium [cytosol]
   Genes: WP_034801200.1

15. Adenine transport via proton symport (reversible) (periplasm) (ADEt2rpp)
   Adenine [periplasm] + H+ [periplasm] <-> Adenine [cytosol] + H+ [cytosol]
   Genes: WP_051510688.1

16. Adenosine transport in via proton symport (periplasm) (ADNt2pp)
   Adenosine [periplasm] + H+ [periplasm] <-> Adenosine [cytosol] + H+ [cytosol]

17. L-arginine transport via ABC system (periplasm) (ARGabcpp), EC 3.6.3.21
   ATP [cytosol] + H2O [cytosol] + L-Arginine [periplasm] -> ADP [cytosol] + L-Arginine [cytosol] + H+ [cytosol] + Phosphate [cytosol]
   Genes: WP_051510321.1 and WP_051510366.1

18. Arginine/agmatine antiport (periplasm) (ARGAGMt7pp)
   Agmatine [cytosol] + L-Arginine [periplasm] <-> L-Arginine [cytosol] + Agmatine [periplasm]
   Genes: WP_051509870.1

19. Arsenite transporter via sodium antiport (periplasm) (ASO3t4pp)
   Arsenite [cytosol] + Sodium [periplasm] -> Sodium [cytosol] + Arsenite [periplasm]
   Genes: WP_084327972.1

20. Arsenite efflux via ATP hydrolysis (periplasm) (ASO3t8pp), EC 3.6.3.16
   Arsenite [cytosol] + ATP [cytosol] + H2O [cytosol] -> ADP [cytosol] + H+ [cytosol] + Phosphate [cytosol] + Arsenite [periplasm]
   Genes: WP_034805059.1

21. Butyrate transport via proton symport, reversible (periplasm) (BUTt2rpp)
   Butyrate (n-C4:0) [periplasm] + H+ [periplasm] <-> Butyrate (n-C4:0) [cytosol] + H+ [cytosol]
   Genes: WP_034801200.1

22. Butyrate transport via sodium symport (periplasm) (BUTt4pp)
   Butyrate (n-C4:0) [periplasm] + Sodium [periplasm] -> Butyrate (n-C4:0) [cytosol] + Sodium [cytosol]
   Genes: WP_034801200.1

23. Benzaldehyde transport in via proton symport (periplasm) (BZALt2pp)
   H+ [periplasm] + Benzaldehyde [periplasm] -> H+ [cytosol] + Benzaldehyde [cytosol]

24. Benzoate transport in via proton symport (periplasm) (BZt1pp)
   H+ [periplasm] + Benzoate [periplasm] -> H+ [cytosol] + Benzoate [cytosol]
   Genes: WP_051510901.1

25. Cellobiose transport via PEPPyr PTS (CELBpts)
   Phosphoenolpyruvate [cytosol] + Cellobiose [extracellular space] -> Pyruvate [cytosol] + 6pgg c [cytosol]

26. Pyruvate reversible transport via proton symport (periplasm) (PYRt2rpp)
   H+ [periplasm] + Pyruvate [periplasm] <-> H+ [cytosol] + Pyruvate [cytosol]
   Genes: WP_034801200.1

27. L-Cysteinylglycine (Cys-Gly) transport via ABC system (periplasm) (CGLYabcpp)
   ATP [cytosol] + H2O [cytosol] + Cys-Gly [periplasm] -> ADP [cytosol] + Cys-Gly [cytosol] + H+ [cytosol] + Phosphate [cytosol]

28. Chitobiose transport via PEP:Pyr PTS (periplasm) (CHTBSptspp)
   Phosphoenolpyruvate [cytosol] + N,N'-diacetylchitobiose [periplasm] -> Diacetylchitobiose-6-phosphate [cytosol] + Pyruvate [cytosol]
   Genes: WP_034801040.1

29. D-carnitine outward transport (H+ antiport) (CRNDt2rpp)
   D-Carnitine [periplasm] + H+ [periplasm] <-> D-Carnitine [cytosol] + H+ [cytosol]
   Genes: WP_084327961.1

30. L-carnitine outward transport (H+ antiport) (CRNt2rpp)
   L-Carnitine [periplasm] + H+ [periplasm] <-> L-Carnitine [cytosol] + H+ [cytosol]
   Genes: WP_084327961.1

31. Crotonobetaine transport via ABC system (periplasm) (CTBTabcpp)
   ATP [cytosol] + H2O [cytosol] + Crotonobetaine [periplasm] -> ADP [cytosol] + Crotonobetaine [cytosol] + H+ [cytosol] + Phosphate [cytosol]

32. Cronobetaine outward transport (H+ antiport) (CTBTt2rpp)
   Crotonobetaine [periplasm] + H+ [periplasm] <-> Crotonobetaine [cytosol] + H+ [cytosol]
   Genes: WP_084327961.1

33. Copper transport via ABC system (periplasm) (CUabcpp), EC 3.6.3.4
   ATP [cytosol] + H2O [cytosol] + Cu2+ [periplasm] -> ADP [cytosol] + Cu2+ [cytosol] + H+ [cytosol] + Phosphate [cytosol]
   Genes: WP_034810230.1 or (WP_034807077.1 and WP_051509789.1 and WP_084327852.1)

34. Cytidine transport in via proton symport (periplasm) (CYTDt2pp)
   Cytidine [periplasm] + H+ [periplasm] <-> Cytidine [cytosol] + H+ [cytosol]

35. D-arabinose transport via proton antiport (periplasm) (DARBt3ipp)
   H+ [periplasm] + D Arabinose [cytosol] -> H+ [cytosol] + D Arabinose [periplasm]
   Genes: WP_034800635.1 or WP_034807844.1

36. Iron (II) transport via ABC system (GTP) (periplasm) (FE2Gabcpp)
   GTP [cytosol] + H2O [cytosol] + Fe2+ [periplasm] -> Fe2+ [cytosol] + GDP [cytosol] + H+ [cytosol] + Phosphate [cytosol]
   Genes: WP_034801192.1

37. Iron (III) transport via ABC system (GTP) (periplasm) (FE3Gabcpp)
   GTP [cytosol] + H2O [cytosol] + Fe3+ [periplasm] -> Fe3+ [cytosol] + GDP [cytosol] + H+ [cytosol] + Phosphate [cytosol]
   Genes: WP_034801192.1

38. Enterochelin transport2 via ABC system periplasm (FEENTER2tpp)
   ATP [cytosol] + Enterochelin [cytosol] + H2O [cytosol] -> ADP [cytosol] + H+ [cytosol] + Phosphate [cytosol] + Enterochelin [periplasm]
   Genes: WP_034801788.1

39. Enterochelin transport (secretion) (FEENTERtpp)
   Enterochelin [cytosol] + H+ [periplasm] -> H+ [cytosol] + Enterochelin [periplasm]
   Genes: WP_084328045.1

40. D-galactose transport in via proton symport (periplasm) (GALt2pp)
   D-Galactose [periplasm] + H+ [periplasm] -> D-Galactose [cytosol] + H+ [cytosol]
   Genes: WP_034800318.1

41. D-gluconate transport via proton symport, reversible (periplasm) (GLCNt2rpp)
   D-Gluconate [periplasm] + H+ [periplasm] <-> D-Gluconate [cytosol] + H+ [cytosol]
   Genes: WP_034800241.1

42. D-glucose transport in via proton symport (periplasm) (GLCt2pp)
   D-Glucose [periplasm] + H+ [periplasm] -> D-Glucose [cytosol] + H+ [cytosol]
   Genes: WP_034800318.1

43. D-glucuronate transport via proton symport, reversible (periplasm) (GLCURt2rpp)
   D-Glucuronate [periplasm] + H+ [periplasm] <-> D-Glucuronate [cytosol] + H+ [cytosol]
   Genes: WP_084328344.1

44. L-glutamine transport via ABC system (periplasm) (GLNabcpp), EC 3.6.3.21
   ATP [cytosol] + H2O [cytosol] + L-Glutamine [periplasm] -> ADP [cytosol] + L-Glutamine [cytosol] + H+ [cytosol] + Phosphate [cytosol]
   Genes: WP_051510321.1 and WP_051510366.1

45. L-glutamate transport via proton symport, reversible (periplasm) (GLUt2rpp)
   L-Glutamate [periplasm] + H+ [periplasm] <-> L-Glutamate [cytosol] + H+ [cytosol]

46. Glycerol transport via channel (periplasm) (GLYCtpp)
   Glycerol [cytosol] <-> Glycerol [periplasm]
   Genes: none (spontaneous)

47. Guanosine transport in via proton symport (periplasm) (GSNt2pp)
   Guanosine [periplasm] + H+ [periplasm] -> Guanosine [cytosol] + H+ [cytosol]

48. Glutathione export via ABC system (cytoplasm to periplasm) (GTHRDabc2pp)
   ATP [cytosol] + Reduced glutathione [cytosol] + H2O [cytosol] -> ADP [cytosol] + H+ [cytosol] + Phosphate [cytosol] + Reduced glutathione [periplasm]
   Genes: WP_034809338.1

49. H2O transport via diffusion (periplasm) (H2Otpp)
   H2O [periplasm] <-> H2O [cytosol]
   Genes: WP_034802022.1 (can also be spontaneous)

50. Hexanoate transport via proton symport, reversible (periplasm) (HEXt2rpp)
   H+ [periplasm] + Hexanoate (n-C6:0) [periplasm] <-> H+ [cytosol] + Hexanoate (n-C6:0) [cytosol]

51. L-isoleucine transport via ABC system (periplasm) (ILEabcpp)
   ATP [cytosol] + H2O [cytosol] + L-Isoleucine [periplasm] -> ADP [cytosol] + H+ [cytosol] + L-Isoleucine [cytosol] + Phosphate [cytosol]
   Genes: (WP_034801775.1 and WP_034801777.1 and WP_034801779.1 and WP_034803466.1 and WP_051510103.1) or (WP_034801775.1 and WP_034801779.1 and WP_034803464.1 and WP_034803466.1 and WP_051510103.1) or (WP_034801775.1 and WP_034801779.1 and WP_034803466.1 and WP_034804503.1 and WP_051510103.1)

52. Lactose transport via proton aniport (periplasm) (LCTSt3ipp)
   Lactose [cytosol] + H+ [periplasm] -> H+ [cytosol] + Lactose [periplasm]
   Genes: WP_034800635.1

53. L-leucine transport via ABC system (periplasm) (LEUabcpp)
   ATP [cytosol] + H2O [cytosol] + L-Leucine [periplasm] -> ADP [cytosol] + H+ [cytosol] + L-Leucine [cytosol] + Phosphate [cytosol]
   Genes: (WP_034801775.1 and WP_034801777.1 and WP_034801779.1 and WP_034803466.1 and WP_051510103.1) or (WP_034801775.1 and WP_034801779.1 and WP_034803464.1 and WP_034803466.1 and WP_051510103.1) or (WP_034801775.1 and WP_034801779.1 and WP_034803466.1 and WP_034804503.1 and WP_051510103.1)

54. Methanol reversible transport via diffusion (periplasm) (MEOHtrpp)
   Methanol [periplasm] <-> Methanol [cytosol]
   Genes: none (spontaneous)

55. Manganese (Mn+2) transport in via proton symport (periplasm) (MNt2pp)
   H+ [periplasm] + Mn2+ [periplasm] -> H+ [cytosol] + Mn2+ [cytosol]
   Genes: WP_084328417.1

56. Phenylacetic acid transport via sodium symport MSF (PACt3)
   Sodium [periplasm] + Phenylacetic acid [periplasm] <-> Sodium [cytosol] + Phenylacetic acid [cytosol]
   Genes: WP_034801204.1

57. Phosphatidylethanolamine transport via ABC system (n-C12:0, periplasm) (PE120abcpp)
   ATP [cytosol] + H2O [cytosol] + Phosphatidylethanolamine (didodecanoyl, n-C12:0) [cytosol] -> ADP [cytosol] + H+ [cytosol] + Phosphate [cytosol] + Phosphatidylethanolamine (didodecanoyl, n-C12:0) [periplasm]
   Genes: WP_034800400.1 or WP_034801788.1 or WP_051510419.1

58. Phosphatidylethanolamine transport via ABC system (n-C14:0, periplasm) (PE140abcpp)
   ATP [cytosol] + H2O [cytosol] + Phosphatidylethanolamine (ditetradecanoyl, n-C14:0) [cytosol] -> ADP [cytosol] + H+ [cytosol] + Phosphate [cytosol] + Phosphatidylethanolamine (ditetradecanoyl, n-C14:0) [periplasm]
   Genes: WP_034800400.1 or WP_051510419.1

59. Phosphatidylethanolamine transport via ABC system (n-C14:1, periplasm) (PE141abcpp)
   ATP [cytosol] + H2O [cytosol] + Phosphatidylethanolamine (ditetradec-7-enoyl, n-C14:1) [cytosol] -> ADP [cytosol] + H+ [cytosol] + Phosphate [cytosol] + Phosphatidylethanolamine (ditetradec-7-enoyl, n-C14:1) [periplasm]
   Genes: WP_034800400.1 or WP_051510419.1

60. Phosphatidylethanolamine transport via ABC system (n-C16:0, periplasm) (PE160abcpp)
   ATP [cytosol] + H2O [cytosol] + Phosphatidylethanolamine (dihexadecanoyl, n-C16:0) [cytosol] -> ADP [cytosol] + H+ [cytosol] + Phosphate [cytosol] + Phosphatidylethanolamine (dihexadecanoyl, n-C16:0) [periplasm]
   Genes: WP_034800400.1 or WP_034801788.1 or WP_051510419.1

61. Phosphatidylethanolamine transport via ABC system (n-C16:1, periplasm) (PE161abcpp)
   ATP [cytosol] + H2O [cytosol] + Phosphatidylethanolamine (dihexadec-9enoyl, n-C16:1) [cytosol] -> ADP [cytosol] + H+ [cytosol] + Phosphate [cytosol] + Phosphatidylethanolamine (dihexadec-9enoyl, n-C16:1) [periplasm]
   Genes: WP_034800400.1 or WP_034801788.1 or WP_051510419.1

62. Phosphatidylethanolamine transport via ABC system (n-C18:0, periplasm) (PE180abcpp)
   ATP [cytosol] + H2O [cytosol] + Phosphatidylethanolamine (dioctadecanoyl, n-C18:0) [cytosol] -> ADP [cytosol] + H+ [cytosol] + Phosphate [cytosol] + Phosphatidylethanolamine (dioctadecanoyl, n-C18:0) [periplasm]
   Genes: WP_034800400.1 or WP_034801788.1 or WP_051510419.1

63. Phosphatidylglycerol transport via ABC system (n-C14:1, periplasm) (PG141abcpp)
   ATP [cytosol] + H2O [cytosol] + Phosphatidylglycerol (ditetradec-7-enoyl, n-C14:1) [cytosol] -> ADP [cytosol] + H+ [cytosol] + Phosphate [cytosol] + Phosphatidylglycerol (ditetradec-7-enoyl, n-C14:1) [periplasm]
   Genes: WP_034800400.1 or WP_051510419.1

64. Phosphatidylglycerol transport via ABC system (n-C16:0, periplasm) (PG160abcpp)
   ATP [cytosol] + H2O [cytosol] + Phosphatidylglycerol (dihexadecanoyl, n-C16:0) [cytosol] -> ADP [cytosol] + H+ [cytosol] + Phosphate [cytosol] + Phosphatidylglycerol (dihexadecanoyl, n-C16:0) [periplasm]
   Genes: WP_034800400.1 or WP_051510419.1

65. Phosphatidylglycerol transport via ABC system (n-C16:1, periplasm) (PG161abcpp)
   ATP [cytosol] + H2O [cytosol] + Phosphatidylglycerol (dihexadec-9-enoyl, n-C16:1) [cytosol] -> ADP [cytosol] + H+ [cytosol] + Phosphate [cytosol] + Phosphatidylglycerol (dihexadec-9-enoyl, n-C16:1) [periplasm]
   Genes: WP_034800400.1 or WP_051510419.1

66. Phosphatidylglycerol transport via ABC system (n-C18:0, periplasm) (PG180abcpp)
   ATP [cytosol] + H2O [cytosol] + Phosphatidylglycerol (dioctadecanoyl, n-C18:0) [cytosol] -> ADP [cytosol] + H+ [cytosol] + Phosphate [cytosol] + Phosphatidylglycerol (dioctadecanoyl, n-C18:0) [periplasm]
   Genes: WP_034800400.1 or WP_051510419.1

67. Phosphatidylglycerol transport via ABC system (n-C18:1, periplasm) (PG181abcpp)
   ATP [cytosol] + H2O [cytosol] + Phosphatidylglycerol (dioctadec-11-enoyl, n-C18:1) [cytosol] -> ADP [cytosol] + H+ [cytosol] + Phosphate [cytosol] + Phosphatidylglycerol (dioctadec-11-enoyl, n-C18:1) [periplasm]
   Genes: WP_034800400.1 or WP_051510419.1

68. Phosphatidylglycerophosphate transport via ABC system (n-C16:0, periplasm) (PGP160abcpp)
   ATP [cytosol] + H2O [cytosol] + Phosphatidylglycerophosphate (dihexadecanoyl, n-C16:0) [cytosol] -> ADP [cytosol] + H+ [cytosol] + Phosphate [cytosol] + Phosphatidylglycerophosphate (dihexadecanoyl, n-C16:0) [periplasm]
   Genes: WP_034800400.1 or WP_034801788.1 or WP_051510419.1

69. Protoheme transport via ABC system (periplasm) (PHEMEabcpp), EC 3.6.3.41
   ATP [cytosol] + H2O [cytosol] + Protoheme [cytosol] -> ADP [cytosol] + H+ [cytosol] + Phosphate [cytosol] + Protoheme [periplasm]

70. L-phenylalanine reversible transport via proton symport (periplasm) (PHEt2rpp)
   H+ [periplasm] + L-Phenylalanine [periplasm] <-> H+ [cytosol] + L-Phenylalanine [cytosol]
   Genes: WP_084328023.1

71. H+/Propionate symporter (periplasm) (PPAt2pp)
   H+ [periplasm] + Propionate (n-C3:0) [periplasm] -> H+ [cytosol] + Propionate (n-C3:0) [cytosol]
   Genes: WP_034801200.1

72. Na+/Propionate symporter (periplasm) (PPAt4pp)
   Sodium [periplasm] + Propionate (n-C3:0) [periplasm] -> Sodium [cytosol] + Propionate (n-C3:0) [cytosol]
   Genes: WP_034801200.1

73. L-proline reversible transport via proton symport (periplasm) (PROt2rpp)
   H+ [periplasm] + L-Proline [periplasm] <-> H+ [cytosol] + L-Proline [cytosol]
   Genes: WP_084327961.1

74. Putrescine transport via ABC system (periplasm) (PTRCabcpp), EC 3.6.3.31
   ATP [cytosol] + H2O [cytosol] + Putrescine [periplasm] -> ADP [cytosol] + H+ [cytosol] + Phosphate [cytosol] + Putrescine [cytosol]
   Genes: (WP_034805592.1 and WP_034805594.1 and WP_034805597.1 and WP_034805601.1) or (WP_034806835.1 and WP_034806839.1 and WP_034806911.1 and WP_084328217.1)

75. Putrescine transport in via proton symport (PTRCt2pp)
   H+ [periplasm] + Putrescine [periplasm] -> H+ [cytosol] + Putrescine [cytosol]
   Genes: WP_034809295.1

76. Pyruvate transport via sodium symport (PYRt4pp)
   Sodium [periplasm] + Pyruvate [periplasm] -> Sodium [cytosol] + Pyruvate [cytosol]
   Genes: WP_034801200.1

77. D-ribose transport via ABC system (periplasm) (RIBabcpp), EC 3.6.3.17
   ATP [cytosol] + H2O [cytosol] + D-Ribose [periplasm] -> ADP [cytosol] + H+ [cytosol] + Phosphate [cytosol] + D-Ribose [cytosol]
   Genes: WP_084327948.1

78. Salmochelin S4 transport via ABC system periplasm (SALCHS4abcpp)
   ATP [cytosol] + H2O [cytosol] + Salmochelin-S4 [cytosol] -> ADP [cytosol] + H+ [cytosol] + Phosphate [cytosol] + Salmochelin-S4 [periplasm]
   Genes: WP_034801788.1

79. Shikimate transport in via proton symport (periplasm) (SKMt2pp)
   H+ [periplasm] + Shikimate [periplasm] -> H+ [cytosol] + Shikimate [cytosol]
   Genes: WP_084327961.1

80. D Tartrate facilitated transport periplasm (TARTRDtpp)
   D-tartrate [periplasm] <-> D-tartrate [cytosol]

81. Thiamine transport via ABC system (periplasm) (THMabcpp)
   ATP [cytosol] + H2O [cytosol] + Thiamin [periplasm] -> ADP [cytosol] + H+ [cytosol] + Phosphate [cytosol] + Thiamin [cytosol]

82. Thymidine transport in via proton symport (periplasm) (THMDt2pp)
   H+ [periplasm] + Thymidine [periplasm] <-> H+ [cytosol] + Thymidine [cytosol]

83. L-tyrosine reversible transport via proton symport (periplasm) (TYRt2rpp)
   H+ [periplasm] + L-Tyrosine [periplasm] <-> H+ [cytosol] + L-Tyrosine [cytosol]
   Genes: WP_084328023.1

84. Uracil transport in via proton symport (periplasm) (URAt2pp)
   H+ [periplasm] + Uracil [periplasm] -> H+ [cytosol] + Uracil [cytosol]
   Genes: WP_051510145.1

85. Uridine transport in via proton symport (periplasm) (URIt2pp)
   H+ [periplasm] + Uridine [periplasm] <-> H+ [cytosol] + Uridine [cytosol]

86. L-valine transport via ABC system (periplasm) (VALabcpp)
   ATP [cytosol] + H2O [cytosol] + L-Valine [periplasm] -> ADP [cytosol] + H+ [cytosol] + Phosphate [cytosol] + L-Valine [cytosol]
   Genes: (WP_034801775.1 and WP_034801777.1 and WP_034801779.1 and WP_034803466.1 and WP_051510103.1) or (WP_034801775.1 and WP_034801779.1 and WP_034803464.1 and WP_034803466.1 and WP_051510103.1) or (WP_034801775.1 and WP_034801779.1 and WP_034803466.1 and WP_034804503.1 and WP_051510103.1)

87. Vanillinproton symport transport (VNLNpp)
   H+ [periplasm] + Vanillin [periplasm] <-> H+ [cytosol] + Vanillin [cytosol]
   Genes: WP_084327811.1

88. Xanthosine transport via proton symport (periplasm) (XTSNt2rpp)
   H+ [periplasm] + Xanthosine [periplasm] <-> H+ [cytosol] + Xanthosine [cytosol]

89. L-arabinose transport via proton symport (periplasm) (ARBt2rpp)
   L-Arabinose [periplasm] + H+ [periplasm] <-> L-Arabinose [cytosol] + H+ [cytosol]

90. L-arabinose transport via proton antiport (periplasm) (ARBt3ipp)
   L-Arabinose [cytosol] + H+ [periplasm] -> H+ [cytosol] + L-Arabinose [periplasm]
   Genes: WP_034800635.1

91. Arsenate reversible transport via symport (periplasm) (ASO4rt2rpp)
   H+ [periplasm] + Arsenate [periplasm] <-> Arsenate [cytosol] + H+ [cytosol]
   Genes: WP_034802553.1

92. Arsenate transporter via sodium antiport (periplasm) (ASO4t4pp)
   Arsenate [cytosol] + Sodium [periplasm] -> Sodium [cytosol] + Arsenate [periplasm]
   Genes: WP_084327972.1

93. L-cysteine uptake via ABC system (periplasm) (CYSabcpp), EC 3.6.3.21
   ATP [cytosol] + H2O [cytosol] + L-Cysteine [periplasm] -> ADP [cytosol] + L-Cysteine [cytosol] + H+ [cytosol] + Phosphate [cytosol]
   Genes: WP_034800488.1 and WP_051510320.1 and WP_051510321.1

94. L-cysteine export via facilitated transport (CYStpp)
   L-Cysteine [cytosol] -> L-Cysteine [periplasm]
   Genes: WP_084327928.1

95. L-lysine transport via ABC system (periplasm) (LYSabcpp), EC 3.6.3.21
   ATP [cytosol] + H2O [cytosol] + L-Lysine [periplasm] -> ADP [cytosol] + H+ [cytosol] + L-Lysine [cytosol] + Phosphate [cytosol]
   Genes: WP_051510321.1 and WP_051510366.1

96. L-lysine transport out via proton antiport (cytoplasm to periplasm) (LYSt3pp)
   L-Lysine [cytosol] + H+ [periplasm] -> H+ [cytosol] + L-Lysine [periplasm]
   Genes: WP_034800941.1

97. Melibiose transport in via symport (periplasm) (MELIBt2pp)
   H+ [periplasm] + Melibiose [periplasm] -> H+ [cytosol] + Melibiose [cytosol]

98. Melibiose transport in via antiport (periplasm) (MELIBt3ipp)
   Melibiose [cytosol] + H+ [periplasm] -> H+ [cytosol] + Melibiose [periplasm]
   Genes: WP_034800635.1

99. Spermidine transport via ABC system (periplasm) (SPMDabcpp), EC 3.6.3.31
   ATP [cytosol] + H2O [cytosol] + Spermidine [periplasm] -> ADP [cytosol] + H+ [cytosol] + Phosphate [cytosol] + Spermidine [cytosol]
   Genes: (WP_034805592.1 and WP_034805594.1 and WP_034805597.1 and WP_034805601.1) or (WP_034806835.1 and WP_034806839.1 and WP_034806911.1 and WP_084328217.1)

100. Spermidine transport out via proton antiport (periplasm) (SPMDt3pp)
   Spermidine [cytosol] + H+ [periplasm] -> H+ [cytosol] + Spermidine [periplasm]
   Genes: WP_034809231.1

101. L-threonine transport via ABC system (periplasm) (THRabcpp)
   ATP [cytosol] + H2O [cytosol] + L-Threonine [periplasm] -> ADP [cytosol] + H+ [cytosol] + Phosphate [cytosol] + L-Threonine [cytosol]
   Genes: (WP_034801775.1 and WP_034801777.1 and WP_034801779.1 and WP_034803466.1 and WP_051510103.1) or (WP_034801775.1 and WP_034801779.1 and WP_034803464.1 and WP_034803466.1 and WP_051510103.1) or (WP_034801775.1 and WP_034801779.1 and WP_034803466.1 and WP_034804503.1 and WP_051510103.1)

102. L-threonine efflux transport via proton antiport (periplasm) (THRt2pp)
   L-Threonine [cytosol] + H+ [periplasm] -> H+ [cytosol] + L-Threonine [periplasm]
   Genes: WP_034801728.1 or WP_051510469.1

Genes: WP_034802883.1, WP_034801200.1, WP_051510688.1, WP_034800635.1, WP_051510321.1, WP_051510366.1, WP_051509870.1, WP_084327972.1, WP_034805059.1, WP_034802553.1, WP_051510901.1, WP_034801040.1, WP_084327961.1, WP_034810230.1, WP_034807077.1, WP_051509789.1, WP_084327852.1, WP_034800488.1, WP_051510320.1, WP_084327928.1, WP_034807844.1, WP_034801192.1, WP_034801788.1, WP_084328045.1, WP_034800318.1, WP_034800241.1, WP_084328344.1, WP_034809338.1, WP_034802022.1, WP_034801775.1, WP_034801777.1, WP_034801779.1, WP_034803466.1, WP_051510103.1, WP_034803464.1, WP_034804503.1, WP_034800941.1, WP_084328417.1, WP_034801204.1, WP_034800400.1, WP_051510419.1, WP_084328023.1, WP_034805592.1, WP_034805594.1, WP_034805597.1, WP_034805601.1, WP_034806835.1, WP_034806839.1, WP_034806911.1, WP_084328217.1, WP_034809295.1, WP_084327948.1, WP_034809231.1, WP_034801728.1, WP_051510469.1, WP_051510145.1, WP_084327811.1